Gluconeogenesis in Clostridium ultunense Esp

Genome GCF_900120235.1 (Tissierellia); 2 of 6 orthologous groups present.

- PpsA, Phosphoenolpyruvate synthase/pyruvate phosphate dikinase (COG0574; EC 2.7.9.1;EC 2.7.9.2): CUESP1_RS11850 (WP_005584005.1, 786 aa), CUESP1_RS16080 (WP_201767826.1, 38 aa)
  pyruvate + phosphate + ATP = phosphoenolpyruvate + AMP + diphosphate + H(+); pyruvate + ATP + H2O = phosphoenolpyruvate + AMP + phosphate + 2 H(+)
- PckA, Phosphoenolpyruvate carboxykinase, ATP-dependent (COG1866; EC 4.1.1.49): CUESP1_RS05055 (WP_005587207.1, 550 aa)
  oxaloacetate + ATP = phosphoenolpyruvate + ADP + CO2
Not found in this genome: PckG (COG1274), Fbp (COG0158), FbpC (COG3855), SuhB (COG0483)
